Oxidative phosphorylation in Sphaerotilus mobilis

Class: Energy metabolism. Proteins placed by automatic annotation (unreviewed entries).

Member: cytochrome-c oxidase (EC 7.1.1.9). Genes: EV685_3983 (A0A4Q7L9N8), EV685_1971 (A0A4Q7LJJ2)
  4 Fe(II)-[cytochrome c] + O2 + 8 H(+)(in) = 4 Fe(III)-[cytochrome c] + 2 H2O + 4 H(+)(out) [RHEA:11436]
Other members. Genes: EV685_3986 (A0A4Q7L8H8)
